Organism: Propionimicrobium PCR01-08-3, genome GCF_030286045.1 (Actinomycetota); 2 of 18 orthologous groups of one pathway present.

- VirB4, Type IV secretion system ATPase VirB4 (COG3451): QQ658_RS03500 (WP_286026289.1, 492 aa)
- VirD4, Type IV secretion/DNA transfer system ATPase VirD4/TraG/TraD (COG3505): QQ658_RS03510 (WP_286026291.1, 592 aa)
Not found in this genome: VirB1 (COG6031), VirB2 (COG3838), VirB3 (COG3702), VirB5 (COG6032), VirB6 (COG3704), VirB7 (COG6033), VirB8 (COG3736), VirB9 (COG3504), VirB10 (COG2948), VirB11 (COG0630), VirD2 (COG3843), VirJ (COG3946), TraF (COG4959), TrbD (COG5268), TrbF (COG3701), TrbL (COG3846)

Pathway or system: Type IV secretion system.
